Organism: Methanolobus zinderi DSM 21339, genome GCF_013388255.1 (Euryarchaeota); 3 of 8 orthologous groups of one pathway present.

- UbiE, Ubiquinone/menaquinone biosynthesis C-methylase UbiE/MenG (COG2226): HWN40_RS00490 (WP_176963923.1, 236 aa), HWN40_RS00525 (WP_176963929.1, 209 aa), HWN40_RS00740 (WP_176963966.1, 213 aa), HWN40_RS01090 (WP_176964027.1, 233 aa), HWN40_RS02090 (WP_176964204.1, 225 aa), HWN40_RS02105 (WP_176964207.1, 271 aa), HWN40_RS05235 (WP_176964752.1, 289 aa), HWN40_RS05315 (WP_176964765.1, 226 aa), HWN40_RS06530 (WP_218165494.1, 163 aa), HWN40_RS07755 (WP_176965198.1, 199 aa), HWN40_RS10420 (WP_176965669.1, 283 aa), HWN40_RS11995 (WP_281361343.1, 343 aa), HWN40_RS12895 (WP_176966110.1, 185 aa)
- BioB, Biotin synthase (COG0502; EC 2.8.1.6): HWN40_RS00970 (WP_176964006.1, 362 aa)
  (4R,5S)-dethiobiotin + (sulfur carrier)-SH + 2 reduced [2Fe-2S]-[ferredoxin] + 2 S-adenosyl-L-methionine = (sulfur carrier)-H + biotin + 2 5'-deoxyadenosine + 2 L-methionine + 2 oxidized [2Fe-2S]-[ferredoxin]
- BirA2, Biotin-protein ligase (COG0340; EC 6.3.4.15): HWN40_RS03900 (WP_176964523.1, 323 aa)
  biotin + L-lysyl-[protein] + ATP = N(6)-biotinyl-L-lysyl-[protein] + AMP + diphosphate + H(+)
Not found in this genome: CypX (COG2124), BioW (COG1424), BioF (COG0156), BioA (COG0161), BioD (COG0132)

Pathway or system: Biotin biosynthesis.
